Quorum sensing - Aggregatibacter aphrophilus W10433
KEGG pathway aaz02024
Organism: Aggregatibacter aphrophilus W10433 (Prokaryotes > Bacteria > other Gammaproteobacteria > Aggregatibacter)
Genes are placed on KEGG's reference pathway by orthology. The organism may not use every step.
Class: Cellular Processes > Cellular community - prokaryotes

Quorum sensing (QS) is a regulatory system that allows bacteria to share information about cell density and adjust gene expression accordingly. All QS bacteria produce and release chemical signal molecules called autoinducers (AIs) that increase in concentration as a function of cell density. The most commonly studied AIs belong to one of the following three categories: acylated homoserine lactones, also referred to as AI-1, used by Gram-negative bacteria; peptide signals, used by Gram-positive bacteria; and AI-2, used by both Gram-negative and Gram-positive bacteria. QS can be divided into at least 4 steps: production of AIs by the bacterial cell; release of AIs, either actively or passively, into the surrounding environment; recognition of AIs by specific receptors; and leading to changes in gene regulation once they exceed a threshold concentration. The processes controlled by QS include virulence, competence, conjugation, antibiotic production, motility, sporulation, and biofilm formation.

[Interactions and regulation (reference wiring, genes placed by orthology)]
ADJ80_06805 [qseC] activates ADJ80_06800 [qseB] by phosphorylation.
ADJ80_02200 [luxS] is linked to R-THMF (relation type not given).

[Genes]
ADJ80_02200: S-ribosylhomocysteinase [K07173; EC 4.4.1.21]
ADJ80_07295: RNA-binding protein [K03666]
ADJ80_08195: anthranilate synthase subunit I [K01657; EC 4.1.3.27]
ADJ80_08200: anthranilate synthase subunit II [K01658; EC 4.1.3.27]
ADJ80_07625: phospho-2-dehydro-3-deoxyheptonate aldolase [K01626; EC 2.5.1.54]
ADJ80_06805: sensor protein QseC [K07645; EC 2.7.13.3]
ADJ80_06800: transcriptional regulator [K07666]
ADJ80_08880: potassium transporter Trk [K02055]
ADJ80_08885: spermidine/putrescine ABC transporter permease [K02053]
ADJ80_08890: spermidine/putrescine ABC transporter permease [K02054]
ADJ80_08895: ABC transporter ATP-binding protein [K02052]
ADJ80_09190: long-chain fatty acid--CoA ligase [K01897; EC 6.2.1.3]
ADJ80_04880: long-chain fatty acid--CoA ligase [K01897; EC 6.2.1.3]
ADJ80_03960: cyclic AMP receptor protein [K10914]
ADJ80_07375: GTP cyclohydrolase [K01497; EC 3.5.4.25]
ribD (ADJ80_09430): 5-amino-6-(5-phosphoribosylamino)uracil reductase [K11752; EC 3.5.4.26, 1.1.1.193]
ADJ80_02940: hypothetical protein [K09936]
ADJ80_08140: hypothetical protein [K18139]
ADJ80_10785: peptide ABC transporter substrate-binding protein [K15580]
oppB (ADJ80_10790): oligopeptide transporter permease [K15581]
ADJ80_10795: peptide ABC transporter permease [K15582]
oppD (ADJ80_10800): oligopeptide transporter ATP-binding component [K15583]
ADJ80_10805: peptide ABC transporter ATP-binding protein [K10823]
ADJ80_07370: hypothetical protein [K02035]
ADJ80_04855: insertase [K03217]
ADJ80_01845: preprotein translocase subunit SecE [K03073]
ADJ80_10345: preprotein translocase subunit SecG [K03075]
secY (ADJ80_03515): preprotein translocase subunit SecY [K03076]
ADJ80_10450: hypothetical protein [K03210]
secA (ADJ80_03615): preprotein translocase subunit SecA [K03070; EC 7.4.2.8]
ADJ80_01040: cell division protein FtsY [K03110]
ADJ80_02540: preprotein translocase subunit SecB [K03071]
ADJ80_00575: signal recognition particle [K03106; EC 3.6.5.4]

[Compounds on the reference map, across all species]
Oxygen; Orthophosphate; Sulfate; Succinate semialdehyde; 4-Aminobutanoate; L-Noradrenaline; L-Adrenaline; L-Fucose; N-Butyryl-L-homoserine lactone; N-(3-Oxooctanoyl)homoserine lactone; N-Heptanoylhomoserine lactone; N-(3-Hydroxy-7-cis-tetradecenoyl)homoserine lactone; 2-Heptyl-3-hydroxy-quinolone; AI-2; 3',5'-Cyclic diGMP; CAI-1; N-Acyl-L-homoserine lactone; cis-11-Methyl-2-dodecenoic acid; 2-Heptyl-4(1H)-quinolone; N-(4-Coumaroyl)-L-homoserine lactone; (4S)-4-Hydroxy-5-phosphooxypentane-2,3-dione; N-(3-Hydroxybutanoyl)-L-homoserine lactone; N-Hexanoyl-L-homoserine lactone; N-(3-Oxohexanoyl)-L-homoserine lactone; N-Octanoyl-L-homoserine lactone; N-3-Hydroxyoctanoyl-L-homoserine lactone; N-3-Oxo-dodecanoyl-L-homoserine lactone; cis-2-Dodecenoic acid; AIP-1; CSP; CSP; Blp; SHP2; SHP3; cCF10; iCF10; cAD1; iAD1; ComX pheromone; PhrA pentapeptide; PhrC pentapeptide; PhrE pentapeptide; PhrF pentapeptide; PhrG pentapeptide; PhrH pentapeptide; PhrK pentapeptide; NprX peptide; PapR peptide; AIP-2; AIP-3; AIP-4; AgrD peptide; AgrD1 peptide; GBAP; R-THMF

[Related pathways]
Flagellar assembly
